Rnase2
Organism: Rattus norvegicus

Receptors in cell-cell communication lists:
- Tlr2: listed by ConnectomeDB2025; inferred from the human pair; PMID 18195069